Oxidative phosphorylation - Vreelandella neptunia ATCC BAA-805
KEGG pathway hnp00190
Organism: Vreelandella neptunia ATCC BAA-805 (Prokaryotes > Bacteria > other Gammaproteobacteria > Vreelandella)
The steps and any description are KEGG's general ones. This genome's genes are matched to them by orthology.
Class: Metabolism > Energy metabolism

## Reactions
- Succinate + Quinone => Fumarate + Hydroquinone. Quinone + Succinate <=> Hydroquinone + Fumarate (R02164, EC 1.3.5.1). Catalysed by succinate dehydrogenase flavoprotein subunit: sdhA (SR894_05365); succinate dehydrogenase iron-sulfur subunit: SR894_05370; succinate dehydrogenase cytochrome b subunit: sdhC (SR894_05355); succinate dehydrogenase membrane anchor subunit: sdhD (SR894_05360); succinate dehydrogenase flavoprotein subunit: frdA (SR894_18335); succinate dehydrogenase iron-sulfur subunit: SR894_18330.

## Other genes on the map
- SR894_12850: NAD(P)/FAD-dependent oxidoreductase [K03885; EC 1.6.5.9]
- SR894_18325: fumarate reductase subunit

## Modules complete in this genome
- Cytochrome c oxidase, cbb3-type (M00156)
- Cytochrome bd ubiquinol oxidase (M00153)
- Succinate dehydrogenase, prokaryotes (M00149)
- Cytochrome bc1 complex respiratory unit (M00151)
- Cytochrome c oxidase, prokaryotes (M00155)
- Cytochrome o ubiquinol oxidase (M00417)
- F-type ATPase, prokaryotes and chloroplasts (M00157)
